Phosphatidylglycerol biosynthesis in Tuber melanosporum Mel28

Class: Phospholipid metabolism. Proteins placed by automatic annotation (unreviewed entries).

Sub-pathway: phosphatidylglycerol from CDP-diacylglycerol
Step 1 of 2: CDP-diacylglycerol--glycerol-3-phosphate 1-phosphatidyltransferase (EC 2.7.8.5). Genes: GSTUM_00005227001 (D5GAC0)
  a CDP-1,2-diacyl-sn-glycerol + sn-glycerol 3-phosphate = a 1,2-diacyl-sn-glycero-3-phospho-(1'-sn-glycero-3'-phosphate) + CMP + H(+) [RHEA:12593]
